Carbapenem biosynthesis - Bradyrhizobium arachidis
KEGG pathway barh00332
Organism: Bradyrhizobium arachidis (Prokaryotes > Bacteria > Alphaproteobacteria > Bradyrhizobium)
Derived from the reference map by orthology, which does not show that the pathway is active here.
Class: Metabolism > Biosynthesis of other secondary metabolites

Carbapenems are broad-spectrum beta-lactam antibiotics, which are often considered as the antibiotics of last resort. A naturally occurring carbapenem, thienamycin, was first discovered in Streptomyces cattleya. This diagram shows how a simple carbapenem, carbapenem-3-carboxylate, is synthesized from malonyl-CoA and pyrroline-5-carboxylate. For structurally complex carbapenems, such as thienamycin, olivanic acid, epi-thienamycin and carbapenems of the OA-6129 group, uncertainty remains about the mechanism and timing for the inversion of the C-5 carbapenam bridgehead, the desaturation of the C-2/C-3 bond and the attachment of the C-2 and C-6 side chains.

Reactions
- L-Glutamate => L-Glutamyl 5-phosphate. ATP + L-Glutamate <=> ADP + L-Glutamyl 5-phosphate (R00239, EC 2.7.2.11). Catalysed by glutamate 5-kinase: WN72_02155.
- L-Glutamyl 5-phosphate => L-Glutamate 5-semialdehyde. L-Glutamate 5-semialdehyde + Orthophosphate + NADP+ <=> L-Glutamyl 5-phosphate + NADPH + H+ (R03313, EC 1.2.1.41). Catalysed by glutamate-5-semialdehyde dehydrogenase: WN72_02150.

Compounds on the reference map, across all species
CoA; L-Glutamate; Malonyl-CoA; L-Proline; Pantetheine; Pantetheine 4'-phosphate; L-Glutamate 5-semialdehyde; L-Glutamyl 5-phosphate; (S)-1-Pyrroline-5-carboxylate; Thienamycin; (5R)-Carbapen-2-em-3-carboxylate; Epithienamycin E; (2S,5S)-trans-Carboxymethylproline; (3S,5S)-Carbapenam-3-carboxylic acid; 8-Dehydroxythienamycin; Northienamycin; PS-5; OA-6129 B1; OA-6129 B2; N-Acetylthienamycin; Epithienamycin F; OA-6129 A; OA-6129 C; MM 4550; Deacetylepithienamycin F; C20818; C20819; 2,3-Dihydrothienamycin; C20821; C20822; C20823; (2R,3R,5R)-2-(S-Pantetheinyl)-carbapenam-3-carboxylate; (2R,3R,5S,6R)-6-(Methyl)-2-(S-pantetheinyl)-carbapenam-3-carboxylate; (2R,3R,5S,6R)-6-(Ethyl)-2-(S-pantetheinyl)-carbapenam-3-carboxylate; 6-Desethyl-OA-6129 A; C23073

Related pathways
- Arginine and proline metabolism
